MapMan bin: Coenzyme metabolism > iron-sulfur cluster assembly machinery > plastidial SUF system > assembly phase > SUF-SE sulfur transfer complex
Species: Chlamydomonas reinhardtii
Database: MapMan bin assignment (PLAZA 5.0)
Identifier: 7.11.1.1.2
Parent bin: Coenzyme metabolism > iron-sulfur cluster assembly machinery > plastidial SUF system > assembly phase
Child terms with annotated genes: Coenzyme metabolism > iron-sulfur cluster assembly machinery > plastidial SUF system > assembly phase > SUF-SE sulfur transfer complex > cysteine desulfurase component NFS2 (1); Coenzyme metabolism > iron-sulfur cluster assembly machinery > plastidial SUF system > assembly phase > SUF-SE sulfur transfer complex > component SUF-E1 (1); Coenzyme metabolism > iron-sulfur cluster assembly machinery > plastidial SUF system > assembly phase > SUF-SE sulfur transfer complex > cysteine desulfurase activator component SUF-E2/3 (1)

Coenzyme metabolism > iron-sulfur cluster assembly machinery > plastidial SUF system > assembly phase > SUF-SE sulfur transfer complex > cysteine desulfurase component NFS2 (1):
CHLRE_12g525650v5

Coenzyme metabolism > iron-sulfur cluster assembly machinery > plastidial SUF system > assembly phase > SUF-SE sulfur transfer complex > component SUF-E1 (1):
CHLRE_06g309717v5

Coenzyme metabolism > iron-sulfur cluster assembly machinery > plastidial SUF system > assembly phase > SUF-SE sulfur transfer complex > cysteine desulfurase activator component SUF-E2/3 (1):
CHLRE_06g309717v5
